MapMan bin: Protein translocation > mitochondrion > outer mitochondrion membrane SAM insertion system > component SAM/Tob55
Species: Magnolia biondii
Database: MapMan bin assignment (PLAZA 5.0)
Identifier: 23.2.2.1
Parent bin: Protein translocation > mitochondrion > outer mitochondrion membrane SAM insertion system

Genes assigned to this bin (1):
- MBI15_g21767_MAGBIO
